One subsystem of Path2Models BMID000000141818, a genome-scale metabolic model of Acinetobacter sp. (strain JCM 1667 / KCTC 23045 / DR1): 2 reactions and 2 genes.
The model assigns no subsystems; reactions are grouped by the KEGG pathway of their KEGG reaction, so a group may be only a fragment of its pathway. Arrows are two-way because the pipeline did not curate directions.

reaction | equation | compartment | EC | gene rule | PMID
Linoleoyl-CoA,hydrogen-donor:oxygen oxidoreductase | 2 H2O + gamma-linolenate + an oxidized electron acceptor <-> AH2 + linoleate + dioxygen | intracellular | 1.14.19.-, 1.14.19.3 | AOLE_RS04980 [AOLE_04860] | -
Phosphatidylcholine 2-acylhydrolase | linoleate + 1-acylglycerophosphocholine <-> a 1,2-diacyl-sn-glycero-3-phosphocholine + H2O | intracellular | 3.1.1.4 | AOLE_RS08345 [AOLE_08230] | -

Subsystem: Linoleic acid metabolism